Tyrosine metabolism in Kingella oralis ATCC 51147
Subsystem of AGORA2 Kingella oralis ATCC 51147, a genome-scale metabolic model of Kingella oralis ATCC 51147, version 2.01. It holds 5 reactions and 6 genes.
Reactions are grouped by the subsystem they have in other AGORA2 strains.

1. 3, 4-Dihydroxyphenylethyleneglycol:NAD+ Oxidoreductase (34DHOXPEGOX), EC 1.1.1.1
   3,4-Dihydroxymandelaldehyde + proton + Nicotinamide adenine dinucleotide - reduced <-> 3,4-Dihydroxyphenylethyleneglycol + Nicotinamide adenine dinucleotide  (cytoplasm)
   Genes: g.2656.peg.2737

2. Arogenate dehydrogenase (NAD+) (L_AROND), EC 1.3.1.43
   L-Arogenate + Nicotinamide adenine dinucleotide <-> Carbon dioxide + Nicotinamide adenine dinucleotide - reduced + L-tyrosine  (cytoplasm)
   Genes: 629741.3.231_23.peg

3. Tyrosine Transaminase (TYRTA), EC 2.6.1.1, 2.6.1.5, 2.6.1.57, 2.6.1.9
   2-Oxoglutarate + L-tyrosine <-> 3-(4-hydroxyphenyl)pyruvate + L-glutamate  (cytoplasm)
   Genes: 629741.3.1034_20.peg or 629741.3.1257_16.peg or 629741.3.371_21.peg

4. prephenate dehydrogenase (PPND), EC 1.3.1.12
   Nicotinamide adenine dinucleotide + Prephenate -> 3-(4-hydroxyphenyl)pyruvate + Carbon dioxide + Nicotinamide adenine dinucleotide - reduced  (cytoplasm)
   Genes: 629741.3.231_23.peg

5. PrephenateNADP+ oxidoreductase(decarboxylating) (PPND2), EC 1.3.1.13
   Nicotinamide adenine dinucleotide phosphate + Prephenate -> 3-(4-hydroxyphenyl)pyruvate + Carbon dioxide + Nicotinamide adenine dinucleotide phosphate - reduced  (cytoplasm)
   Genes: g.2656.peg.1181